A KEGG organism pathway
Organism: Fusarium vanettenii (Eukaryotes > Fungi > Ascomycetes > Sordariomycetes)
Genes are placed on KEGG's reference pathway by orthology. The organism may not use every step.

Interactions and regulation (reference wiring, genes placed by orthology):
* Key: -> activation, -| inhibition, => induced expression, =| repressed expression, --- binding, -+- dissociation, ..> indirect effect, -/- lost interaction, ... state change.
* NECHADRAFT_37867 [PEX1] is linked to NECHADRAFT_47187 [PEX6] (relation type not given)
* NECHADRAFT_33830 [PEX7] is linked to NECHADRAFT_57284 [PEX5] (relation type not given)
* NECHADRAFT_57284 [PEX5] is linked to NECHADRAFT_33954 [PEX14] (relation type not given)
* NECHADRAFT_98944 [PEX13] is linked to NECHADRAFT_33954 [PEX14] (relation type not given)

Genes:
* NECHADRAFT_36934: hypothetical protein [K13335]
* NECHADRAFT_100129: hypothetical protein [K13336]
* NECHADRAFT_40805: hypothetical protein [K13337]
* NECHADRAFT_37867: hypothetical protein [K13338; EC 3.6.4.-]
* NECHADRAFT_47187: hypothetical protein [K13339; EC 3.6.4.-]
* NECHADRAFT_33830: hypothetical protein [K13341]
* NECHADRAFT_57284: hypothetical protein [K13342]
* NECHADRAFT_33954: hypothetical protein [K13343]
* NECHADRAFT_98944: hypothetical protein [K13344]
* NECHADRAFT_58214: hypothetical protein [K13345]
* NECHADRAFT_37879: hypothetical protein [K13346; EC 2.3.2.27]
* NECHADRAFT_31638: hypothetical protein [K06664; EC 2.3.2.27, 2.3.2.36]
* NECHADRAFT_73409: hypothetical protein [K13348]
* NECHADRAFT_72973: hypothetical protein [K13348]
* NECHADRAFT_7689: hypothetical protein [K13348]
* NECHADRAFT_74783: hypothetical protein [K13350]
* NECHADRAFT_52240: hypothetical protein [K13352]
* NECHADRAFT_32996: hypothetical protein [K13352]
* NECHADRAFT_90230: hypothetical protein [K13354]
* NECHADRAFT_83912: hypothetical protein [K13354]
* NECHADRAFT_49211: hypothetical protein [K01796; EC 5.1.99.4]
* NECHADRAFT_96363: hypothetical protein [K00477; EC 1.14.11.18]
* NECHADRAFT_85877: hypothetical protein [K00477; EC 1.14.11.18]
* NECHADRAFT_77029: hypothetical protein [K00477; EC 1.14.11.18]
* NECHADRAFT_94695: hypothetical protein [K00477; EC 1.14.11.18]
* NECHADRAFT_40928: hypothetical protein [K00477; EC 1.14.11.18]
* NECHADRAFT_62379: hypothetical protein [K00232; EC 1.3.3.6]
* NECHADRAFT_80031: hypothetical protein [K08764; EC 2.3.1.176]
* NECHADRAFT_33213: hypothetical protein [K07513; EC 2.3.1.16]
* NECHADRAFT_43894: hypothetical protein [K07513; EC 2.3.1.16]
* NECHADRAFT_36664: hypothetical protein [K07513; EC 2.3.1.16]
* NECHADRAFT_32370: hypothetical protein [K07513; EC 2.3.1.16]
* NECHADRAFT_58500: hypothetical protein [K07513; EC 2.3.1.16]
* NECHADRAFT_98848: hypothetical protein [K13237; EC 1.3.1.124]
* NECHADRAFT_61301: hypothetical protein [K12663; EC 5.3.3.21]
* NECHADRAFT_102984: hypothetical protein [K15628; EC 7.6.2.4]
* NECHADRAFT_68209: hypothetical protein [K15628; EC 7.6.2.4]
* NECHADRAFT_89468: hypothetical protein [K01897; EC 6.2.1.3]
* NECHADRAFT_57078: hypothetical protein [K01897; EC 6.2.1.3]
* NECHADRAFT_59265: hypothetical protein [K01897; EC 6.2.1.3]
* NECHADRAFT_68906: hypothetical protein [K01897; EC 6.2.1.3]
* NECHADRAFT_82858: hypothetical protein [K13239; EC 5.3.3.8]
* NECHADRAFT_95514: hypothetical protein [K13239; EC 5.3.3.8]
* NECHADRAFT_46920: hypothetical protein [K03426; EC 3.6.1.22]
* NECHADRAFT_101864: hypothetical protein [K00624; EC 2.3.1.7]
* NECHADRAFT_90246: hypothetical protein [K00624; EC 2.3.1.7]
* NECHADRAFT_96416: hypothetical protein [K00869; EC 2.7.1.36]
* NECHADRAFT_68993: hypothetical protein [K00830; EC 2.6.1.44, 2.6.1.45, 2.6.1.51]
* NECHADRAFT_92259: hypothetical protein [K00273; EC 1.4.3.3]
* NECHADRAFT_102418: hypothetical protein [K00273; EC 1.4.3.3]
* NECHADRAFT_56002: hypothetical protein [K00273; EC 1.4.3.3]
* NECHADRAFT_94818: hypothetical protein [K00273; EC 1.4.3.3]
* NECHADRAFT_88675: hypothetical protein [K00273; EC 1.4.3.3]
* NECHADRAFT_83205: hypothetical protein [K00273; EC 1.4.3.3]
* NECHADRAFT_88109: hypothetical protein [K00273; EC 1.4.3.3]
* NECHADRAFT_83204: hypothetical protein [K00273; EC 1.4.3.3]
* NECHADRAFT_74001: hypothetical protein [K00273; EC 1.4.3.3]
* NECHADRAFT_100651: hypothetical protein [K00031; EC 1.1.1.42]
* NECHADRAFT_56284: hypothetical protein [K00306; EC 1.5.3.1, 1.5.3.7]
* NECHADRAFT_15955: hypothetical protein [K00306; EC 1.5.3.1, 1.5.3.7]
* NECHADRAFT_55834: hypothetical protein [K00306; EC 1.5.3.1, 1.5.3.7]
* NECHADRAFT_5061: hypothetical protein [K00306; EC 1.5.3.1, 1.5.3.7]
* NECHADRAFT_51810: hypothetical protein [K00306; EC 1.5.3.1, 1.5.3.7]
* NECHADRAFT_67391: hypothetical protein [K00306; EC 1.5.3.1, 1.5.3.7]
* NECHADRAFT_52094: hypothetical protein [K00306; EC 1.5.3.1, 1.5.3.7]
* NECHADRAFT_104908: hypothetical protein [K00306; EC 1.5.3.1, 1.5.3.7]
* NECHADRAFT_46190: hypothetical protein [K00306; EC 1.5.3.1, 1.5.3.7]
* NECHADRAFT_50872: hypothetical protein [K00306; EC 1.5.3.1, 1.5.3.7]
* NECHADRAFT_79853: hypothetical protein [K00306; EC 1.5.3.1, 1.5.3.7]
* NECHADRAFT_83703: hypothetical protein [K00306; EC 1.5.3.1, 1.5.3.7]
* NECHADRAFT_77613: hypothetical protein [K00306; EC 1.5.3.1, 1.5.3.7]
* NECHADRAFT_83476: hypothetical protein [K00306; EC 1.5.3.1, 1.5.3.7]
* NECHADRAFT_46175: hypothetical protein [K00306; EC 1.5.3.1, 1.5.3.7]
* NECHADRAFT_95360: hypothetical protein [K00306; EC 1.5.3.1, 1.5.3.7]
* NECHADRAFT_95403: hypothetical protein [K00306; EC 1.5.3.1, 1.5.3.7]
* NECHADRAFT_93064: hypothetical protein [K00306; EC 1.5.3.1, 1.5.3.7]
* NECHADRAFT_31605: hypothetical protein [K01640; EC 4.1.3.4]
* NECHADRAFT_34636: hypothetical protein [K01640; EC 4.1.3.4]
* NECHADRAFT_94898: hypothetical protein [K11517; EC 1.1.3.15]
* NECHADRAFT_96707: hypothetical protein [K11517; EC 1.1.3.15]
* NECHADRAFT_88152: hypothetical protein [K11517; EC 1.1.3.15]
* NECHADRAFT_41767: hypothetical protein [K11517; EC 1.1.3.15]
* NECHADRAFT_85374: hypothetical protein [K03781; EC 1.11.1.6]
* NECHADRAFT_82555: hypothetical protein [K03781; EC 1.11.1.6]
* NECHADRAFT_51890: hypothetical protein [K03781; EC 1.11.1.6]
* NECHADRAFT_60561: hypothetical protein [K03781; EC 1.11.1.6]
* NECHADRAFT_57795: hypothetical protein [K03781; EC 1.11.1.6]
* NECHADRAFT_92861: hypothetical protein [K03781; EC 1.11.1.6]
* NECHADRAFT_66046: cytosolic probable CTT1-catalase T [K03781; EC 1.11.1.6]
* NECHADRAFT_87797: hypothetical protein [K03781; EC 1.11.1.6]
* NECHADRAFT_102382: hypothetical protein [K11187; EC 1.11.1.24]
* NECHADRAFT_105766: hypothetical protein [K04565; EC 1.15.1.1]
* NECHADRAFT_59203: hypothetical protein [K04565; EC 1.15.1.1]
* NECHADRAFT_63133: hypothetical protein [K04564; EC 1.15.1.1]
* NECHADRAFT_72534: hypothetical protein [K04564; EC 1.15.1.1]
* NECHADRAFT_92662: hypothetical protein [K04564; EC 1.15.1.1]
* NECHADRAFT_38604: hypothetical protein [K08726; EC 3.3.2.10, 3.1.3.76]
* NECHADRAFT_51532: hypothetical protein [K08726; EC 3.3.2.10, 3.1.3.76]
* NECHADRAFT_98121: hypothetical protein [K08726; EC 3.3.2.10, 3.1.3.76]
* NECHADRAFT_30431: hypothetical protein [K08726; EC 3.3.2.10, 3.1.3.76]
* NECHADRAFT_93123: hypothetical protein [K00106; EC 1.17.1.4, 1.17.3.2]
* NECHADRAFT_74201: hypothetical protein [K00106; EC 1.17.1.4, 1.17.3.2]

This pathway is Peroxisome - Fusarium vanettenii.
KEGG pathway nhe04146
Class: Cellular Processes > Transport and catabolism

Peroxisomes are essential organelles that play a key role in redox signalling and lipid homeostasis. They contribute to many crucial metabolic processes such as fatty acid oxidation, biosynthesis of ether lipids and free radical detoxification. The biogenesis of peroxisomes starts with the early peroxins PEX3, PEX16 and PEX19 and proceeds via several steps. The import of membrane proteins into peroxisomes needs PEX19 for recognition, targeting and insertion via docking at PEX3. Matrix proteins in the cytosol are recognized by peroxisomal targeting signals (PTS) and transported to the docking complex at the peroxisomal membrane. Peroxisomes' deficiencies lead to severe and often fatal inherited peroxisomal disorders (PD). PDs are usually classified in two groups. The first group is disorders of peroxisome biogenesis which include Zellweger syndrome, and the second group is single peroxisomal enzyme deficiencies.
